Staphylococcus capitis subsp. capitis DSM 20326
===============================================

Carbohydrate-active enzymes of this genome, by CAZy family (locus or protein name [GenBank protein]).
Taxonomy ID: 72758
Lineage: cellular organisms; Bacteria; Bacillati; Bacillota; Bacilli; Caryophanales; Staphylococcaceae; Staphylococcus; Staphylococcus capitis
Glycoside Hydrolases (GH) in 16 proteins; GlycosylTransferases (GT) in 21 proteins; Carbohydrate Esterases (CE) in 2 proteins; Carbohydrate-Binding Modules (CBM) in 3 proteins

GH1
  V6C74_03440 (LacG) [XCW66758.1]
GH5
  V6C74_10560 [XCW65874.1]
  V6C74_12040 [XCW66128.1]
  V6C74_10535 [XCW65869.1]
GH13
  V6C74_06430 [XCW65116.1]
GH25
  V6C74_11935 [XCW66107.1]
GH32
  V6C74_04200 [XCW66890.1]
GH46
  V6C74_10540 [XCW65870.1]
  V6C74_12045 [XCW66129.1]
GH73
  V6C74_02945 [XCW66664.1]
  V6C74_08600 [XCW65521.1]
  V6C74_00990 [XCW66318.1]
  V6C74_05190 [XCW67044.1]
GH170
  V6C74_02900 [XCW66655.1]
GHnc
  V6C74_03930 [XCW66844.1]
  V6C74_02330 [XCW66549.1]
GT2
  V6C74_09860 [XCW65753.1]
  V6C74_01675 [XCW66432.1]
  V6C74_10160 [XCW65808.1]
  V6C74_02605 [XCW66600.1]
  V6C74_00750 (IcaA) [XCW66274.1]
GT4
  V6C74_11585 [XCW66040.1]
  V6C74_02625 [XCW66604.1]
  V6C74_00865 (GtfA) [XCW66295.1]
  V6C74_06635 (BshA) [XCW65156.1]
  V6C74_10990 [XCW65950.1]
  V6C74_00295 (GtfA) [XCW66189.1]
GT8
  V6C74_00300 (GtfB) [XCW66190.1]
  V6C74_00870 (GtfB) [XCW66296.1]
GT26
  V6C74_10190 (TarA) [XCW65813.1]
GT28
  V6C74_08760 [XCW65547.1]
  V6C74_06805 [XCW65188.1]
GT51
  V6C74_06675 [XCW65164.1]
  V6C74_04685 (SgtB) [XCW66985.1]
  V6C74_05400 [XCW67082.1]
GT119
  V6C74_03985 [XCW66854.1]
  V6C74_08285 [XCW65459.1]
CE4
  V6C74_00740 (IcaB) [XCW66272.1]
CE9
  V6C74_09875 (NagA) [XCW65755.1]
CBM50
  V6C74_06535 (EbpS) [XCW65136.1]
CBM50+CBM50
  V6C74_10050 [XCW65786.1]
CBM50+CBM50+CBM50
  V6C74_11615 [XCW66045.1]